Pathway: Integrated stress response (ISR) signaling pathway - Thiobacillus sedimenti
KEGG pathway tsw04156
Organism: Thiobacillus sedimenti (Prokaryotes > Bacteria > Betaproteobacteria > Thiobacillus)
The steps and any description are KEGG's general ones. This genome's genes are matched to them by orthology.
Only part of this genome's gene assignments is listed here.
Class: Cellular Processes > Cell growth and death

[Genes]
dnaK (VA613_05560): molecular chaperone DnaK [K04043]
groL (VA613_00565): chaperonin GroEL [K04077; EC 5.6.1.7]
htpG (VA613_07935): molecular chaperone HtpG [K04079]
